3-deoxy-D-manno-octulosonate biosynthesis in Pontibacter virosus

Class: Carbohydrate biosynthesis. Proteins placed by automatic annotation (unreviewed entries).

Sub-pathway: 3-deoxy-D-manno-octulosonate from D-ribulose 5-phosphate
Step 2 of 3: 3-deoxy-8-phosphooctulonate synthase (EC 2.5.1.55). Genes: C8E01_12072 (A0A2U1ANG3)
  D-arabinose 5-phosphate + phosphoenolpyruvate + H2O = 3-deoxy-alpha-D-manno-2-octulosonate-8-phosphate + phosphate [RHEA:14053]
